Vesicle trafficking > post-Golgi trafficking > vesicle tethering > RAB-GTPase membrane association > RAB-GDI displacement factor (GDF) activities > B-G-class Rab-GDF protein
Cardamine hirsuta, MapMan bin assignment (PLAZA 5.0)

Identifier: 22.3.4.4.3.2
Parent bin: Vesicle trafficking > post-Golgi trafficking > vesicle tethering > RAB-GTPase membrane association > RAB-GDI displacement factor (GDF) activities

Genes assigned to this bin (16):
CARHR003590, CARHR008690, CARHR018300, CARHR044820, CARHR045340, CARHR088450, CARHR105710, CARHR132970, CARHR135460, CARHR166260, CARHR179960, CARHR206040, CARHR207850, CARHR212000, CARHR237510, CARHR269630
